A KEGG organism pathway
Organism: Nyctereutes procyonoides (raccoon dog) (Eukaryotes > Animals > Mammals > Carnivora)
Projected from a reference pathway through KEGG orthologs, so not all of it need apply to this organism.

[Genes]
129494563: proteasome subunit alpha type-1-like [K02725; EC 3.4.25.1]
129494788: proteasome subunit alpha type-1-like [K02725; EC 3.4.25.1]
129496326: proteasome subunit alpha type-1-like [K02725; EC 3.4.25.1]
129496698: proteasome subunit alpha type-1-like [K02725; EC 3.4.25.1]
129498861: proteasome subunit alpha type-1-like [K02725; EC 3.4.25.1]
129499236: proteasome subunit alpha type-1-like [K02725; EC 3.4.25.1]
129504199: proteasome subunit alpha type-1 [K02725; EC 3.4.25.1]
PSMA1 (129505151): proteasome subunit alpha type-1 [K02725; EC 3.4.25.1]
129508657: proteasome subunit alpha type-1-like [K02725; EC 3.4.25.1]
129515388: proteasome subunit alpha type-1-like [K02725; EC 3.4.25.1]
129515397: proteasome subunit alpha type-1-like [K02725; EC 3.4.25.1]
129516469: proteasome subunit alpha type-1-like [K02725; EC 3.4.25.1]
129518477: proteasome subunit alpha type-1-like [K02725; EC 3.4.25.1]
PSMA2 (129494378): proteasome subunit alpha type-2 [K02726; EC 3.4.25.1]
PSMA3 (129496265): proteasome subunit alpha type-3 [K02727; EC 3.4.25.1]
129501655: proteasome subunit alpha type-3-like [K02727; EC 3.4.25.1]
129515093: proteasome subunit alpha type-3-like [K02727; EC 3.4.25.1]
129519536: proteasome subunit alpha type-3-like [K02727; EC 3.4.25.1]
PSMA4 (129519758): proteasome subunit alpha type-4 [K02728; EC 3.4.25.1]
PSMA5 (129519958): proteasome subunit alpha type-5 [K02729; EC 3.4.25.1]
PSMA6 (129499526): proteasome subunit alpha type-6 isoform X1 [K02730; EC 3.4.25.1]
129514759: proteasome subunit alpha type-6-like [K02730; EC 3.4.25.1]
PSMA7 (129498409): proteasome subunit alpha type-7 [K02731; EC 3.4.25.1]
PSMA8 (129509073): proteasome subunit alpha-type 8 isoform X1 [K02731; EC 3.4.25.1]
129516087: proteasome subunit alpha type-7-like [K02731; EC 3.4.25.1]
PSMB1 (129512966): proteasome subunit beta type-1 [K02732; EC 3.4.25.1]
PSMB10 (129497053): 20S proteasome subunit beta 10 [K02733; EC 3.4.25.1]
PSMB2 (129520861): proteasome subunit beta type-2 isoform X1 [K02734; EC 3.4.25.1]
PSMB3 (129507717): proteasome subunit beta type-3 [K02735; EC 3.4.25.1]
PSMB4 (129501288): proteasome subunit beta type-4 [K02736; EC 3.4.25.1]
PSMB5 (129499566): proteasome subunit beta type-5 [K02737; EC 3.4.25.1]
PSMB6 (129497339): proteasome subunit beta type-6 [K02738; EC 3.4.25.1]
PSMB7 (129515341): proteasome subunit beta type-7 [K02739; EC 3.4.25.1]
PSMB8 (129512880): 20S proteasome subunit beta 8 [K02740; EC 3.4.25.1]
PSMB9 (129513014): 20S proteasome subunit beta 9 [K02741; EC 3.4.25.1]
PSMD2 (129498487): 26S proteasome non-ATPase regulatory subunit 2 [K03028]
PSMD4 (129501518): 26S proteasome non-ATPase regulatory subunit 4 [K03029]
PSMD14 (129498701): 26S proteasome non-ATPase regulatory subunit 14 [K03030]
PSMD8 (129499914): 26S proteasome non-ATPase regulatory subunit 8 [K03031]
PSMD1 (129493603): 26S proteasome non-ATPase regulatory subunit 1 [K03032]
PSMD3 (129505415): 26S proteasome non-ATPase regulatory subunit 3 [K03033]
129512868: LOW QUALITY PROTEIN: 26S proteasome non-ATPase regulatory subunit 12-like [K03035]
PSMD12 (129515416): 26S proteasome non-ATPase regulatory subunit 12 [K03035]
PSMD11 (129515240): 26S proteasome non-ATPase regulatory subunit 11 [K03036]
PSMD6 (129522308): 26S proteasome non-ATPase regulatory subunit 6 [K03037]
PSMD7 (129497533): 26S proteasome non-ATPase regulatory subunit 7 [K03038]
PSMD13 (129494302): 26S proteasome non-ATPase regulatory subunit 13 [K03039]
PSMC2 (129494062): 26S proteasome regulatory subunit 7 [K03061]
PSMC1 (129496104): 26S proteasome regulatory subunit 4 isoform X1 [K03062]
PSMC4 (129501026): 26S proteasome regulatory subunit 6B [K03063]
PSMC6 (129496164): 26S proteasome regulatory subunit 10B [K03064]
PSMC3 (129503039): 26S proteasome regulatory subunit 6A isoform X1 [K03065]
PSMC5 (129511360): 26S proteasome regulatory subunit 8 isoform X1 [K03066]
IFNG (129512215): interferon gamma [K04687]
ADRM1 (129498625): proteasomal ubiquitin receptor ADRM1 [K06691]
PSMD9 (129508077): 26S proteasome non-ATPase regulatory subunit 9 [K06693]
PSME1 (129499336): proteasome activator subunit 1 (PA28 alpha) [K06696]
PSME2 (129499452): proteasome activator subunit 2 (PA28 beta) [K06697]
PSME3 (129512315): proteasome activator subunit 3 (PA28 gamma) [K06698]
PSME4 (129511386): proteasome activator subunit 4 [K06699]
PSMF1 (129496780): proteasome inhibitor subunit 1 (PI31) [K06700]
SEM1 (129498270): 26S proteasome complex subunit SEM1 [K10881]
129504638: 26S proteasome complex subunit SEM1-like [K10881]
PSMB11 (129499531): 20S proteasome subunit beta 11 [K11598; EC 3.4.25.1]

This pathway is Proteasome - Nyctereutes procyonoides (raccoon dog).
KEGG pathway npo03050
Class: Genetic Information Processing > Folding, sorting and degradation
